EMBL GEMs Kocuria kristinae NBRC 15354, a genome-scale metabolic model of Kocuria kristinae NBRC 15354: subsystems with one or two reactions
The model file names no subsystems; reactions are grouped by the subsystem or pathway that their identifiers have in BiGG, VMH, KEGG or MetaCyc, so a group may be only a fragment of its pathway.

1. 3-oxoadipyl-CoA thiolase, EC 2.3.1.174
   Coenzyme A + 3-Oxoadipyl-CoA => Acetyl-CoA + Succinyl-CoA  (cytosol)
   Genes: WP_061225630.1 or I6G21_RS09980 [WP_061225927_1]
Subsystem: Benzoate degradation

1. 4-Aminobutyraldehyde:NAD+ oxidoreductase, EC 1.2.1.3
   4-Aminobutanal + H2O + Nicotinamide adenine dinucleotide phosphate => 4-Aminobutanoate + 2 H+ + Nicotinamide adenine dinucleotide phosphate - reduced  (cytosol)
   Genes: WP_061225107.1
Subsystem: Urea cycle and metabolism of amino groups

1. Phosphoacetylglucosamine mutase, EC 5.4.2.3
   N-Acetyl-D-glucosamine 6-phosphate <=> N-Acetyl-D-glucosamine 1-phosphate  (cytosol)
   Genes: WP_061225891.1
Subsystem: Aminosugars metabolism

1. Acetolactate decarboxylase, EC 4.1.1.5
   (S)-2-Acetolactate + H+ => CO2 + R Acetoin  (cytosol)
   Genes: WP_058731774.1
Subsystem: Carbohydrate Metabolism

1. Acetyl-CoA synthase (propionate), EC 6.2.1.17
   ATP + Coenzyme A + Propionate (n-C3:0) => AMP + Propanoyl-CoA + Diphosphate  (cytosol)
   Genes: WP_061225572.1 or WP_061225744.1 or WP_081046386.1
Subsystem: Propanoate metabolism

1. Acylphosphatase (2), EC 3.6.1.7
   Acetyl phosphate + H2O => Acetate + H+ + Phosphate  (cytosol)
   Genes: WP_058731366.1
Subsystem: Pyruvate Met

1. Phosphoribosylaminoimidazole carboxylase, EC 4.1.1.21
   5-amino-1-(5-phospho-D-ribosyl)imidazole + CO2 <=> 5-amino-1-(5-phospho-D-ribosyl)imidazole-4-carboxylate + H+  (cytosol)
   Genes: (purE [WP_055684319_1] and WP_058743689.1) or (WP_058743689.1 and WP_081101701.1)
Subsystem: IMP Biosynthesis

1. FMNH2 dependent monooxygenase
   Reduced FMN + O2 + Taurine => Aminoacetaldehyde + FMN + H+ + H2O + Sulfite  (cytosol)
   Genes: WP_081101705.1
2. Aminoacetaldehyde oxidation
   Aminoacetaldehyde + H2O + Nicotinamide adenine dinucleotide => Glycine + 2 H+ + Nicotinamide adenine dinucleotide - reduced  (cytosol)
   Genes: WP_061225107.1
Subsystem: Sulfur metabolism

1. S-adenosylmethione:2-demthylmenaquinone methyltransferase (menaquinone 8)
   2-Demethylmenaquinone 8 + S-Adenosyl-L-methionine + H+ => S-Adenosyl-L-homocysteine + Menaquinol 8  (cytosol)
   Genes: I6G21_RS01735 [WP_058731829_1]
Subsystem: Ubiquinone Biosynthesis

1. Arginase, EC 3.5.3.1
   L-Arginine + H2O => Ornithine + Urea  (cytosol)
   Genes: WP_061225159.1
Subsystem: Urea cycle/amino group metabolism

1. Betaine-aldehyde dehydrogenase, EC 1.2.1.8
   Betaine aldehyde + H2O + Nicotinamide adenine dinucleotide => Glycine betaine + 2 H+ + Nicotinamide adenine dinucleotide - reduced  (cytosol)
   Genes: I6G21_RS06290 [WP_061225804_1]
2. Glycine-cleavage complex, EC 1.4.4.2
   Glycine + H+ + Lipoylprotein => CO2 + S Aminomethyldihydrolipoylprotein  (cytosol)
   Genes: WP_061225618.1
Subsystem: Glycine, serine and threonine metabolism

1. Betaine-aldehyde dehydrogenase, EC 1.2.1.8
   Betaine aldehyde + H2O + Nicotinamide adenine dinucleotide phosphate => Glycine betaine + 2 H+ + Nicotinamide adenine dinucleotide phosphate - reduced  (cytosol)
   Genes: I6G21_RS06290 [WP_061225804_1]
Subsystem: Alternate Carbon and Nitrogen source, Amines and Polyamines Metabolism

1. R R  butanediol dehydrogenase, EC 1.1.1.4
   Nicotinamide adenine dinucleotide + R R 2 3 Butanediol <=> H+ + Nicotinamide adenine dinucleotide - reduced + R Acetoin  (cytosol)
   Genes: WP_058731058.1
2. HCO3 equilibration reaction, EC 4.2.1.1
   CO2 + H2O <=> H+ + Bicarbonate  (cytosol)
   Genes: WP_058730208.1 (can also be spontaneous)
Subsystem: Butanoate metabolism

1. Biotin synthase, EC 2.8.1.6
   Dethiobiotin + 2 Sulfur => Biotin + H+ + Hydrogen sulfide  (cytosol)
   Genes: WP_061225584.1
Subsystem: Coenzymes and prosthetic groups

1. Catechol 2 3 dioxygenase, EC 1.13.11.2
   O2 + Catechol => 2-Hydroxymuconate semialdehyde  (cytosol)
   Genes: hpaD [WP_061225845_1]
2. 2 hydroxymuconic semi aldehyde, EC 3.7.1.9
   H2O + 2-Hydroxymuconate semialdehyde => Formate + 2 H+ + 2-Oxopent-4-enoate  (cytosol)
   Genes: WP_058731339.1
Subsystem: Aromatic Compounds Degradation, Toluene Pathway

1. Choline dehydrogenase, EC 1.1.1.1
   Choline + Nicotinamide adenine dinucleotide => Betaine aldehyde + H+ + Nicotinamide adenine dinucleotide - reduced  (cytosol)
   Genes: WP_061225445.1 or WP_061225805.1
Subsystem: Other Amino Acid Metabolism

1. Dihydroneopterin aldolase
   Dihydroneopterin => Glycolaldehyde + 2 Amino 4 hydroxy 6 hydroxymethyl 7 8 dihydropteridine  (cytosol)
2. PABB, EC 2.6.1.85
   Chorismate + Ammonium => 4-amino-4-deoxychorismate + H2O  (cytosol)
Subsystem: Folate biosynthesis

1. DHORD3, EC 1.3.3.1
   (S)-Dihydroorotate + Menaquinone 6 <=> Orotate + Menaquinol 6  (cytosol)
   Genes: I6G21_RS09155 [WP_061225545_1]
Subsystem: UTP/CTP de novo Synthesis

1. 1,2-Dihydroxy-1,2-dihydrophenylacetyl-CoA Hydratase/Isomerase/Ketothiolase complex
   Coenzyme A + 2 H2O + 1,2-Dihydroxy-1,2-dihydrophenylacetyl-CoA => (3S)-3-Hydroxyadipyl-CoA + Acetyl-CoA + H+ + H2  (cytosol)
Subsystem: Phenylacetyl-CoA pathway

1. Fatty acid  CoA ligase  tetradecanoate
   ATP + Coenzyme A + Tetradecanoate (n-C14:0) => AMP + Diphosphate + Tetradecanoyl-CoA (n-C14:0CoA)  (cytosol)
   Genes: WP_058730327.1 or I6G21_RS10205 [WP_061224983_1] or WP_061225310.1
Subsystem: Fatty Acid Degradation

1. Fumarate reductase / succinate dehydrogenase (irreversible) (periplasmic, membrane potential dissipating)
   Menaquinone 8 [cytosol] + Succinate [cytosol] + 2 H+ [periplasm] => Fumarate [cytosol] + 2 H+ [cytosol] + Menaquinol 8 [cytosol]
   Genes: I6G21_RS10285 [WP_058731249_1] and I6G21_RS10290 [WP_058731250_1] and I6G21_RS10295 [WP_058731251_1]
Subsystem: Central Metabolism

1. Glycine cleavage complex, EC 2.1.2.10
   5,6,7,8-Tetrahydrofolate + S Aminomethyldihydrolipoylprotein => 5,10-Methylenetetrahydrofolate + Ammonium + Dihydrolipolprotein  (cytosol)
   Genes: WP_061225619.1
Subsystem: One carbon pool by folate

1. Glyoxylate oxidase
   Glyoxylate + H2O + Nicotinamide adenine dinucleotide => 2 H+ + Nicotinamide adenine dinucleotide - reduced + Oxalate  (cytosol)
   Genes: WP_061225107.1 or I6G21_RS08690 [WP_061225446_1]
Subsystem: Glyoxylate and dicarboxylate metabolism

1. Glycerate kinase, EC 2.7.1.31
   ATP + (R)-Glycerate => 3-Phospho-D-glycerate + ADP + H+  (cytosol)
   Genes: WP_058731016.1
2. Glycolate dehydrogenase (NADP), EC 1.1.1.79
   Glyoxylate + H+ + Nicotinamide adenine dinucleotide phosphate - reduced => Glycolate + Nicotinamide adenine dinucleotide phosphate  (cytosol)
Subsystem: Glyoxylate Metabolism

1. 2-hydroxyhepta-2,4-diene-1,7-dioate isomerase
   2-Hydroxyhepta-2-4-dienedioate <=> 2-Oxohept-3-ene-1,7-dioate  (cytosol)
   Genes: WP_099049728.1
2. 2-oxo-hept-3-ene-1,7-dioate hydratase, EC 4.2.1.-
   H2O + 2-Oxohept-3-ene-1,7-dioate => 2,4-Dihydroxyhept-2-enedioate  (cytosol)
   Genes: I6G21_RS04680 [WP_061225844_1]
Subsystem: Tyrosine metabolism

1. HSDx, EC 1.1.1.3
   L-Homoserine + Nicotinamide adenine dinucleotide <=> L-Aspartate 4-semialdehyde + H+ + Nicotinamide adenine dinucleotide - reduced  (cytosol)
   Genes: I6G21_RS00130 [WP_058748449_1]
Subsystem: Glycine, serine, alanine, and threonine metabolism

1. Potassium transport out via proton antiport
   Potassium [cytosol] + H+ [extracellular space] => H+ [cytosol] + Potassium [extracellular space]
   Genes: WP_058731219.1 or mnhG [WP_081046370_1] or WP_081101534.1
Subsystem: Channel-type facilitator

1. Laminarinase (extracellular)
   14 H2O + Laminarin (n=30 repeat units, beta -1,3 glc) => 15 Laminaribiose  (extracellular space)
   Genes: I6G21_RS06820 [WP_081046148_1]
Subsystem: Laminarine Metabolism

1. Alpha glucosidase, EC 3.2.1.20
   H2O + Maltose => 2 D-Glucose  (cytosol)
   Genes: WP_061225206.1
Subsystem: Starch and sucrose metabolism

1. Myo Inositol 1 phosphate synthase, EC 5.5.1.4
   D-Glucose 6-phosphate => 1D-myo-Inositol 1-phosphate  (cytosol)
Subsystem: Inositol phosphate metabolism

1. Methylmalonate-semialdehyde dehydrogenase (propanol), EC 1.2.1.87
   Coenzyme A + Nicotinamide adenine dinucleotide + Propanal <=> H+ + Nicotinamide adenine dinucleotide - reduced + Propanoyl-CoA  (cytosol)
Subsystem: 1 2 Propanediol Catabolism

1. NAPRTase, EC 2.4.2.11
   H+ + Nicotinate + 5-Phospho-alpha-D-ribose 1-diphosphate => Nicotinate D-ribonucleotide + Diphosphate  (cytosol)
   Genes: WP_058730923.1
Subsystem: Nicotinate and nicotinamide metabolism

1. Nucleoside diphosphate kinase  ATPIDP, EC 2.7.4.6
   ATP + IDP => ADP + ITP  (cytosol)
   Genes: ndk [WP_058730713_1]
Subsystem: Purine metabolism

1. Ammomnium proton dissociation
   H+ + Ammonia <=> Ammonium  (cytosol)
   Genes: none (spontaneous)
Subsystem: Other

1. Nucleoside-triphosphatase (ATP), EC 3.6.4.9
   ATP + H2O => ADP + H+ + Phosphate  (cytosol)
   Genes: dnaK [WP_058730650_1] or rsgA [WP_061225025_1] or WP_099049731.1
2. ATP maintenance requirement, EC 3.6.1.15, 3.6.1.3, 3.6.1.5
   ATP + H2O => ADP + H+ + Phosphate  (cytosol)
   Genes: none (spontaneous)
Subsystem: Biomass and maintenance functions

1. Oxalate decarboxylase, EC 4.1.1.2
   H+ + Oxalate => CO2 + Formate  (cytosol)
Subsystem: Photorespiration/Glyoxylate Degredation

1. Phenylacetic acid transport via outer membrane porin
   Phenylacetic acid [extracellular space] <=> Phenylacetic acid [periplasm]
   Genes: WP_081101606.1
Subsystem: Aromatic Acid Breakdown

1. Pyruvate dehydrogenase (lipoamide), EC 1.2.4.1
   H+ + Pyruvate + Lipoamide => CO2 + S-Acetyldihydrolipoamide  (cytosol)
   Genes: lpdA [WP_058730681_1] or (pdhA [WP_058731825_1] and WP_081046219.1)
2. Pyruvate dehydrogenase (dihydrolipoamide) reversible, EC 2.3.1.12
   Coenzyme A + S-Acetyldihydrolipoamide <=> Acetyl-CoA + Dihydrolipoamide  (cytosol)
   Genes: WP_061225307.1
Subsystem: Gluconeogenesis

1. Phenylacetyl-CoA oxygenase/reductase
   H2 + O2 + Phenylacetyl-CoA => 1,2-Dihydroxy-1,2-dihydrophenylacetyl-CoA  (cytosol)
Subsystem: Phenylalanine metabolism

1. Polyphosphate kinase
   ATP + Diphosphate => ADP + Inorganic triphosphate  (cytosol)
   Genes: WP_081101695.1 or WP_099049750.1
2. Polyphosphate kinase
   ATP + Phosphate => ADP + Diphosphate  (cytosol)
   Genes: WP_081101695.1
Subsystem: Respiration

1. 4'-Phosphopantothenate:L-cysteine ligase, EC 6.3.2.5
   D-4'-Phosphopantothenate + ATP + L-Cysteine => N-((R)-4-Phosphopantothenoyl)-L-cysteine + AMP + H+ + Diphosphate  (cytosol)
   Genes: WP_061225548.1
Subsystem: CoA Biosynthesis

1. Raffinose transport via ABC system (import)
   ATP [cytosol] + H2O [cytosol] + Raffinose [extracellular space] => ADP [cytosol] + H+ [cytosol] + Phosphate [cytosol] + Raffinose [cytosol]
Subsystem: ATP-driven transport

1. Raffinose galactohydrolase, EC 3.2.1.22
   H2O + Raffinose => D-Galactose + Sucrose  (cytosol)
Subsystem: Galactose metabolism

1. Raffinose hydrolyzing enzyme, EC 3.2.1.26
   H2O + Raffinose => D-Fructose + Melibiose  (cytosol)
   Genes: WP_061225616.1
Subsystem: Raffinose Metabolism

1. Ribitol transport in via proton symporter
   H+ [extracellular space] + Ribitol [extracellular space] => H+ [cytosol] + Ribitol [cytosol]
   Genes: WP_061225378.1
2. Ribitol dehydrogenase, EC 1.1.1.56
   Nicotinamide adenine dinucleotide + Ribitol <=> H+ + Nicotinamide adenine dinucleotide - reduced + D-Ribulose  (cytosol)
   Genes: WP_061225194.1
Subsystem: Pentose and glucuronate interconversions

1. D sorbitol dehydrogenase  D fructose producing, EC 1.1.1.15
   Nicotinamide adenine dinucleotide + D-Sorbitol => D-Fructose + H+ + Nicotinamide adenine dinucleotide - reduced  (cytosol)
   Genes: WP_061225424.1
Subsystem: Fructose and mannose metabolism

1. D sorbitol transport in via proton symport
   H+ [extracellular space] + D-Sorbitol [extracellular space] => H+ [cytosol] + D-Sorbitol [cytosol]
Subsystem: Secondary transporters

1. SHCHCS
   Isochorismate + Succinic semialdehyde => 2-Succinyl-6-hydroxy-2,4-cyclohexadiene-1-carboxylate + Pyruvate  (cytosol)
   Genes: WP_099049748.1
2. SHCHF2
   Fe2+ + Sirohydrochlorin 2 => 2 H+ + Siroheme  (cytosol)
   Genes: cobA [WP_061225661_1]
Subsystem: Cofactor Metabolism

1. DTDP-4-dehydrorhamnose reductase, EC 1.1.1.133
   DTDP-L-rhamnose + Nicotinamide adenine dinucleotide phosphate <=> DTDP-4-dehydro-6-deoxy-L-mannose + H+ + Nicotinamide adenine dinucleotide phosphate - reduced  (cytosol)
   Genes: WP_061225275.1
Subsystem: Lipopolysaccharide biosynthesis

1. Hydrogen peroxide reductase (thioredoxin), EC 1.11.1.16
   Hydrogen peroxide + Reduced thioredoxin => 2 H2O + Oxidized thioredoxin  (cytosol)
   Genes: (trxA [WP_058730481_1] and bcp [WP_058730598_1]) or (bcp [WP_058730598_1] and trxA [WP_058730738_1])
Subsystem: Cofactor and Prosthetic Group Metabolism

1. Thiaminase, EC 3.5.99.2
   H2O + Thiamin => 4-Amino-5-hydroxymethyl-2-methylpyrimidine + 4-Methyl-5-(2-hydroxyethyl)-thiazole + H+  (cytosol)
   Genes: WP_061225831.1
Subsystem: Thiamine metabolism

1. Tryptophan transaminase, EC 2.6.1.27
   2-Oxoglutarate + L-Tryptophan <=> L-Glutamate + Indolepyruvate  (cytosol)
   Genes: WP_061225073.1 or WP_061225241.1 or WP_081046032.1
Subsystem: Tryptophan metabolism